LPS core biosynthesis in Pseudorhizobium flavum

Class: Bacterial outer membrane biogenesis. Proteins placed by automatic annotation (unreviewed entries).

Member: lipid IVA 3-deoxy-D-manno-octulosonic acid transferase (EC 2.4.99.12). Genes: HNQ75_003095 (A0A7W9YZB7)
  lipid IVA (E. coli) + CMP-3-deoxy-beta-D-manno-octulosonate = alpha-Kdo-(2->6)-lipid IVA (E. coli) + CMP + H(+) [RHEA:28066]
